DNA replication in Actinomyces howellii

Class: Genetic information processing. Proteins placed by automatic annotation (unreviewed entries).

Member: ribonucleoside-diphosphate reductase (EC 1.17.4.1). Genes: nrdE2 (NCTC11636_01776, A0A3S4R425), nrdF2 (NCTC11636_01787, A0A3S4RX92)
  a 2'-deoxyribonucleoside 5'-diphosphate + [thioredoxin]-disulfide + H2O = a ribonucleoside 5'-diphosphate + [thioredoxin]-dithiol [RHEA:23252]
